Coenzyme A biosynthesis in Infirmifilum uzonense

Class: Cofactor biosynthesis. Proteins placed by automatic annotation (unreviewed entries).

Member: pantoate kinase (EC 2.7.1.169). Genes: MA03_04495 (A0A0F7FHM4)
  (R)-pantoate + ATP = (R)-4-phosphopantoate + ADP + H(+) [RHEA:28246]
